Organism: Zea mays
Source: CornCyc table of 20230103 (computationally predicted pathway/genome database)

Reaction steps:
1. a CDP-diacylglycerol + L-serine => CMP + a phosphatidylserine + H+ (EC 2.7.8.8)
   enzyme: phosphatidylserine synthase, encoded by Zm00001eb016810, Zm00001eb103650, Zm00001eb125990, Zm00001eb254310, Zm00001eb294100, Zm00001eb295120, Zm00001eb334750, Zm00001eb335270, Zm00001eb343120, Zm00001eb367010, Zm00001eb371470
2. a phosphatidylserine + H+ => a phosphatidylethanolamine + CO2 (EC 4.1.1.65)
   enzyme: phosphatidylserine decarboxylase, encoded by Zm00001eb011090, Zm00001eb141090, Zm00001eb362570

Genes (14): Zm00001eb016810, Zm00001eb103650, Zm00001eb125990, Zm00001eb254310, Zm00001eb294100, Zm00001eb295120, Zm00001eb334750, Zm00001eb335270, Zm00001eb343120, Zm00001eb367010, Zm00001eb371470, Zm00001eb011090, Zm00001eb141090, Zm00001eb362570

The pathway described above is: phosphatidylserine and phosphatidylethanolamine biosynthesis I

Identifier: PWY-5669
Pathway class: Phosphatidylethanolamine Biosynthesis; Phosphatidylserine Biosynthesis
Linked pathways: glycerone phosphate -> glycolysis I (from glucose 6-phosphate); a CDP-diacylglycerol -> CDP-diacylglycerol biosynthesis I
Evidence in the reference record: experimental

Summary (from the reference record of this pathway):
Phospholipids are the major structural components of biological membranes in plants, animals, and yeasts. In plants, phospholipids predominate extra-chloroplast membranes including the plasma membrane, mitochondria membrane, endoplasmic reticulum, and microsomal membrane, with phosphatidylcholine and phosphatidylethanolamine being the major constituents. Phospholipids are mostly synthesized in the endoplasmic reticulum membrane. Once synthesized, they are transported to other phospholipid containing membranes. There are at least three different pathways contribute to phosphatidylethanolamine biosynthesis, the decarboxylation pathway (depicted here), the phosphoethanolamine transfer pathway (phosphatidylethanolamine biosynthesis II), and the base (head group) exchange reaction (an L-1-phosphatidylethanolamine + L-serine → a 3-O-sn-phosphatidyl-L-serine + ethanolamine). The phosphoethanolamine transfer pathway (phosphatidylethanolamine biosynthesis II) is believed to be the major pathway in phosphatidylserine biosynthesis.
